MapMan bin: Solute transport > carrier-mediated transport > CDF superfamily > CaCA family
Species: Zea mays
Database: MapMan bin assignment (PLAZA 5.0)
Identifier: 24.2.9.1
Parent bin: Solute transport > carrier-mediated transport > CDF superfamily
Child terms with annotated genes: Solute transport > carrier-mediated transport > CDF superfamily > CaCA family > cation antiporter (CAX) (8); Solute transport > carrier-mediated transport > CDF superfamily > CaCA family > cation:calcium cation exchanger (CCX) (10); Solute transport > carrier-mediated transport > CDF superfamily > CaCA family > cation exchanger (NCL/EF-CAX) (5)

Solute transport > carrier-mediated transport > CDF superfamily > CaCA family > cation antiporter (CAX) (8):
- LOC100384161 (Vacuolar cation/proton exchanger 2)
- LOC541635 (uncharacterized LOC541635)
- LOC100285751 (vacuolar cation/proton exchanger 2)
- Zm00001eb342260
- LOC100286108 (uncharacterized LOC100286108)
- LOC541851 (calcium exchanger 1)
- LOC100192109 (uncharacterized LOC100192109)
- LOC103636002 (vacuolar cation/proton exchanger 2)

Solute transport > carrier-mediated transport > CDF superfamily > CaCA family > cation:calcium cation exchanger (CCX) (10):
LOC100274519 Zm00001eb361440 Zm00001eb126650 Zm00001eb140750 LOC100279327 LOC100272741 Zm00001eb349340 LOC103626028 LOC100281209 LOC103636725

Solute transport > carrier-mediated transport > CDF superfamily > CaCA family > cation exchanger (NCL/EF-CAX) (5):
LOC100285177, Zm00001eb246500, Zm00001eb107650, LOC103649588, LOC103626994
